A KEGG organism pathway
Organism: Sulfurospirillum multivorans (Prokaryotes > Bacteria > Campylobacterota > Sulfurospirillum)
Projected from a reference pathway through KEGG orthologs, so not all of it need apply to this organism.

## Reactions
Palmitoyl-CoA => Hexadecanoic acid. Palmitoyl-CoA + H2O <=> CoA + Hexadecanoic acid (R01274, EC 3.1.2.2, 3.1.2.-). Catalysed by acyl-CoA thioesterase I: SMUL_1037; acyl-CoA thioesterase: SMUL_2599.

The pathway described above: Biosynthesis of unsaturated fatty acids - Sulfurospirillum multivorans
KEGG pathway smul01040
Class: Metabolism > Lipid metabolism
